Adenosylcobalamin biosynthesis in Salmonella enterica subsp. enterica serovar Typhi

Class: Cofactor biosynthesis. Proteins placed by automatic annotation (unreviewed entries).

Sub-pathway: cob(II)yrinate a,c-diamide from sirohydrochlorin (anaerobic route)
Step 2 of 10: cobalt-factor II C(20)-methyltransferase (EC 2.1.1.151). Genes: cbiL (t0850, Q8Z5N2)
  Co-precorrin-2 + S-adenosyl-L-methionine = Co-precorrin-3 + S-adenosyl-L-homocysteine + H(+) [RHEA:17997]
Step 10 of 10: cobyrinate a,c-diamide synthase (glutamine-hydrolyzing) (EC 6.3.5.11). Genes: cbiA (t0840, Q8Z5M6)
  cob(II)yrinate + 2 L-glutamine + 2 ATP + 2 H2O = cob(II)yrinate a,c diamide + 2 L-glutamate + 2 ADP + 2 phosphate + 2 H(+) [RHEA:26289]

Sub-pathway: adenosylcobalamin from cob(II)yrinate a,c-diamide
Step 2 of 7: corrinoid adenosyltransferase (EC 2.5.1.17). Genes: btuR (t1631, Q8Z7D4)
  2 cob(II)alamin + reduced [electron-transfer flavoprotein] + 2 ATP = 2 adenosylcob(III)alamin + 2 triphosphate + oxidized [electron-transfer flavoprotein] + 3 H(+) [RHEA:28671]
  2 cob(II)yrinate a,c diamide + reduced [electron-transfer flavoprotein] + 2 ATP = 2 adenosylcob(III)yrinate a,c-diamide + 2 triphosphate + oxidized [electron-transfer flavoprotein] + 3 H(+) [RHEA:11528]
Step 5 of 7: adenosylcobinamide-phosphate guanylyltransferase (EC 2.7.7.62); adenosylcobinamide kinase (EC 2.7.1.156). Genes: cobU (t0856, Q8Z5N7)
  adenosylcob(III)inamide phosphate + GTP + H(+) = adenosylcob(III)inamide-GDP + diphosphate [RHEA:22712]
  adenosylcob(III)inamide + ATP = adenosylcob(III)inamide phosphate + ADP + H(+) [RHEA:15769]
  adenosylcob(III)inamide + GTP = adenosylcob(III)inamide phosphate + GDP + H(+) [RHEA:15765]

Not placed at a step:
Other members. Genes: cbiH (t0847, Q8Z5N1)
